PpGpp biosynthesis in Ignatzschineria indica

Class: Purine metabolism. Proteins placed by automatic annotation (unreviewed entries).

Sub-pathway: ppGpp from GDP
Step 1 of 1: guanosine-3',5'-bis(diphosphate) 3'-diphosphatase (EC 3.1.7.2). Genes: DC082_07965 (A0A2U2AIR0)
  guanosine 3',5'-bis(diphosphate) + H2O = GDP + diphosphate + H(+) [RHEA:14253]
